Organism: Channa argus. Proteins placed by automatic annotation (unreviewed entries).

Member: tetrahydrofolate synthase (EC 6.3.2.17). Genes: EXN66_Car018075 (A0A6G1QIU3)
  (6S)-5,6,7,8-tetrahydrofolyl-(gamma-L-Glu)(n) + L-glutamate + ATP = (6S)-5,6,7,8-tetrahydrofolyl-(gamma-L-Glu)(n+1) + ADP + phosphate + H(+) [RHEA:10580]

Pathway: tetrahydrofolylpolyglutamate biosynthesis (cofactor biosynthesis) in Channa argus.
